Myo-inositol biosynthesis in Pteruthius melanotis

Class: Polyol metabolism. Proteins placed by automatic annotation (unreviewed entries).

Sub-pathway: myo-inositol from D-glucose 6-phosphate
Step 1 of 2: inositol-3-phosphate synthase (EC 5.5.1.4). Genes: Isyna1a (PTEMEL_R14922, A0A852N047)
  D-glucose 6-phosphate = 1D-myo-inositol 3-phosphate [RHEA:10716]
Step 2 of 2: inositol-phosphate phosphatase (EC 3.1.3.25). Genes: Impa2 (PTEMEL_R03237, A0A852MQ23)
  a myo-inositol phosphate + H2O = myo-inositol + phosphate [RHEA:24056]

Not placed at a step:
Other members. Genes: Impa1 (PTEMEL_R01142, A0A852MZH9)
